Pentose phosphate pathway in Chaetura pelagica

Class: Carbohydrate degradation. Proteins placed by automatic annotation (unreviewed entries).

Sub-pathway: D-glyceraldehyde 3-phosphate and beta-D-fructose 6-phosphate from D-ribose 5-phosphate and D-xylulose 5-phosphate (non-oxidative stage)
Step 2 of 3: transaldolase (EC 2.2.1.2). Genes: M959_12196 (A0A093BJU4)
  D-sedoheptulose 7-phosphate + D-glyceraldehyde 3-phosphate = D-erythrose 4-phosphate + beta-D-fructose 6-phosphate [RHEA:17053]
